Organism: Candidimonas nitroreducens. Proteins placed by automatic annotation (unreviewed entries).

Other members. Genes: CEY11_10015 (A0A225MI29)

Pathway: pectin degradation (glycan metabolism) in Candidimonas nitroreducens.
